Protein translocation > plasmodesmata intercellular trafficking
Beta vulgaris, MapMan bin assignment (PLAZA 5.0)

Identifier: 23.6
Parent bin: Protein translocation
Child terms with annotated genes: Protein translocation > plasmodesmata intercellular trafficking > regulatory protein (SIEL) (1); Protein translocation > plasmodesmata intercellular trafficking > regulatory protein (MPB2C) (1)

Protein translocation > plasmodesmata intercellular trafficking > regulatory protein (SIEL) (1):
EL10Ac5g12480

Protein translocation > plasmodesmata intercellular trafficking > regulatory protein (MPB2C) (1):
EL10Ac5g11189
